Gut microbiome atlas model msp_1294: Glycerophospholipid metabolism
Organism: unclassified Veillonella (metagenomic species pangenome msp_1294)
9 reactions.
The model file names no subsystems; reactions are grouped by the subsystem or pathway that their identifiers have in BiGG, VMH, KEGG or MetaCyc, so a group may be only a fragment of its pathway.

1. sn-Glycero-3-phosphocholine glycerophosphohydrolase, EC 3.1.4.2, 3.1.4.46
   H2O + Glycerophosphocholine → Glycerol-3-phosphate + Choline  (cytosol)

2. sn-Glycero-3-phosphoethanolamine glycerophosphohydrolase, EC 3.1.4.2, 3.1.4.46
   H2O + Glycerophosphoethanolamine → Glycerol-3-phosphate + Aminoethanol  (cytosol)

3. Ethanolamine ammonia-lyase, EC 4.3.1.7
   Aminoethanol → NH3 + Acetaldehyde  (cytosol)

4. CTP:phosphatidate cytidyltransferase, EC 2.7.7.41
   CTP + 1,2-diacyl-sn-glycerol 3-phosphate ⇌ PPi + CDP-diacylglycerol  (cytosol)

5. Phosphatidylglycerophosphate phosphohydrolase, EC 3.1.3.27
   H2O + Phosphatidylglycerophosphate → Phosphate + H+ + Phosphatidylglycerol  (cytosol)

6. Phsophatidyl-L-serine carboxy-lyase, EC 4.1.1.65
   H+ + ps_BS → CO2 + Phosphatidylethanolamine  (cytosol)

7. S-Adenosyl-L-methionine:phosphatidylethanolamine N-methyltransferase, EC 2.1.1.17
   S-Adenosyl-L-methionine + Phosphatidylethanolamine → S-Adenosyl-homocysteine + H+ + Phosphatidyl-N-methylethanolamine  (cytosol)

8. S-Adenosyl-L-methionine:phosphatidyl-N-methylethanolamine, EC 2.1.1.71
   S-Adenosyl-homocysteine + H+ + Lecithin → S-Adenosyl-L-methionine + Phosphatidyl-N-dimethylethanolamine  (cytosol)

9. S-Adenosyl-L-methionine:phosphatidyl-N-methylethanolamine, EC 2.1.1.71
   S-Adenosyl-L-methionine + Phosphatidyl-N-methylethanolamine ⇌ S-Adenosyl-homocysteine + Phosphatidyl-N-dimethylethanolamine  (cytosol)